Peptidoglycan recycling in Pseudidiomarina halophila

Class: Cell wall biogenesis. Proteins placed by automatic annotation (unreviewed entries).

Member: anhydro-N-acetylmuramic acid kinase (EC 2.7.1.170). Genes: anmK (CWI69_10950, A0A432XS08)
  1,6-anhydro-N-acetyl-beta-muramate + ATP + H2O = N-acetyl-D-muramate 6-phosphate + ADP + H(+) [RHEA:24952]
Member: N-acetylmuramic acid 6-phosphate etherase (EC 4.2.1.126). Genes: murQ (CWI69_07215, A0A432XVR1)
  N-acetyl-D-muramate 6-phosphate + H2O = N-acetyl-D-glucosamine 6-phosphate + (R)-lactate [RHEA:26410]
Member: UDP-N-acetylmuramate L-alanyl-gamma-D-glutamyl-meso-2,6-diaminoheptanedioate ligase (EC 6.3.2.45). Genes: mpl (CWI69_10840, A0A432XSS3)
  UDP-N-acetyl-alpha-D-muramate + L-alanyl-gamma-D-glutamyl-meso-2,6-diaminopimelate + ATP = UDP-N-acetyl-alpha-D-muramoyl-L-alanyl-gamma-D-glutamyl-meso-2,6-diaminopimelate + ADP + phosphate + H(+) [RHEA:29563]
Other members. Genes: nagZ (CWI69_11805, A0A432XRQ5)
